Riboflavin metabolism - Marinobacterium sp. LSUCC0821
KEGG pathway marl00740
Organism: Marinobacterium sp. LSUCC0821 (Prokaryotes > Bacteria > other Gammaproteobacteria > Marinobacterium)
Derived from the reference map by orthology, which does not show that the pathway is active here.
Only part of this genome's gene assignments is listed here.
Class: Metabolism > Metabolism of cofactors and vitamins

## Riboflavin biosynthesis, plants and bacteria, GTP => riboflavin/FMN/FAD (module M00125, partly present)
(1) GTP => 2,5-Diamino-6-(5-phospho-D-ribosylamino)pyrimidin-4(3H)-one. GTP + 4 H2O <=> Formate + 2,5-Diamino-6-(5-phospho-D-ribosylamino)pyrimidin-4(3H)-one + 2 Orthophosphate (R00425, EC 3.5.4.25). Catalysed by GTP cyclohydrolase II: ribA (HH196_10085); 3,4-dihydroxy 2-butanone 4-phosphate synthase / GTP cyclohydrolase II: ribB (HH196_10060).
(2) 2,5-Diamino-6-(5-phospho-D-ribosylamino)pyrimidin-4(3H)-one => 5-Amino-6-(5'-phosphoribosylamino)uracil. 2,5-Diamino-6-(5-phospho-D-ribosylamino)pyrimidin-4(3H)-one + H2O <=> 5-Amino-6-(5'-phosphoribosylamino)uracil + Ammonia (R03459, EC 3.5.4.26). Catalysed by diaminohydroxyphosphoribosylaminopyrimidine deaminase / 5-amino-6-(5-phosphoribosylamino)uracil reductase: ribD (HH196_10050).
(3) 5-Amino-6-(5'-phosphoribosylamino)uracil => 5-Amino-6-(5'-phospho-D-ribitylamino)uracil. 5-Amino-6-(5'-phospho-D-ribitylamino)uracil + NADP+ <=> 5-Amino-6-(5'-phosphoribosylamino)uracil + NADPH + H+ (R03458, EC 1.1.1.193). Catalysed by diaminohydroxyphosphoribosylaminopyrimidine deaminase / 5-amino-6-(5-phosphoribosylamino)uracil reductase: ribD.
(4) 5-Amino-6-(5'-phospho-D-ribitylamino)uracil => 5-Amino-6-(1-D-ribitylamino)uracil. Reaction R07280.
(5) New starting compound: D-Ribulose 5-phosphate => L-3,4-Dihydroxybutan-2-one 4-phosphate. D-Ribulose 5-phosphate <=> L-3,4-Dihydroxybutan-2-one 4-phosphate + Formate (R07281, EC 4.1.99.12). Catalysed by 3,4-dihydroxy 2-butanone 4-phosphate synthase / GTP cyclohydrolase II: ribB.
(6) 5-Amino-6-(1-D-ribitylamino)uracil + L-3,4-Dihydroxybutan-2-one 4-phosphate => 6,7-Dimethyl-8-(D-ribityl)lumazine. 5-Amino-6-(1-D-ribitylamino)uracil + L-3,4-Dihydroxybutan-2-one 4-phosphate <=> 6,7-Dimethyl-8-(D-ribityl)lumazine + 2 H2O + Orthophosphate (R04457, EC 2.5.1.78). Catalysed by 6,7-dimethyl-8-ribityllumazine synthase: ribE (HH196_10065).
(7) 6,7-Dimethyl-8-(D-ribityl)lumazine => Riboflavin. 2 6,7-Dimethyl-8-(D-ribityl)lumazine <=> Riboflavin + 5-Amino-6-(1-D-ribitylamino)uracil (R00066, EC 2.5.1.9). Catalysed by riboflavin synthase: HH196_02480, HH196_10055.
(8) Riboflavin => FMN. ATP + Riboflavin <=> ADP + FMN (R00549, EC 2.7.1.26). Catalysed by riboflavin kinase / FMN adenylyltransferase: ribF (HH196_07135).
(9) FMN => FAD. ATP + FMN <=> Diphosphate + FAD (R00161, EC 2.7.7.2). Catalysed by riboflavin kinase / FMN adenylyltransferase: ribF.

## Further reactions
* Dimethylallyl phosphate + Reduced FMN => Prenylated FMNH2. Dimethylallyl phosphate + Reduced FMN <=> Prenylated FMNH2 + Orthophosphate (R11225, EC 2.5.1.129). Catalysed by flavin prenyltransferase: HH196_01025.
* FMN => Reduced FMN. Reduced FMN + NADP+ <=> FMN + NADPH + H+ (R05706, EC 1.5.1.38). Catalysed by FMN reductase (NADPH): nfsA (HH196_01380).
* Dimethylallyl diphosphate => Dimethylallyl phosphate. Dimethylallyl diphosphate + H2O <=> Dimethylallyl phosphate + Orthophosphate (R12896, EC 3.6.1.-). Catalysed by ADP-ribose diphosphatase: HH196_10565.
